Riboflavin biosynthesis in Capronia coronata CBS 617.96

Class: Cofactor biosynthesis. Proteins placed by automatic annotation (unreviewed entries).

Sub-pathway: 2-hydroxy-3-oxobutyl phosphate from D-ribulose 5-phosphate
Step 1 of 1: 3,4-dihydroxy-2-butanone-4-phosphate synthase (EC 4.1.99.12). Genes: A1O1_00122 (W9ZKH3)
  D-ribulose 5-phosphate = (2S)-2-hydroxy-3-oxobutyl phosphate + formate + H(+) [RHEA:18457]

Sub-pathway: riboflavin from 2-hydroxy-3-oxobutyl phosphate and 5-amino-6-(D-ribitylamino)uracil
Step 1 of 2: 6,7-dimethyl-8-ribityllumazine synthase (EC 2.5.1.78). Genes: A1O1_09064 (W9XEK6)
  (2S)-2-hydroxy-3-oxobutyl phosphate + 5-amino-6-(D-ribitylamino)uracil = 6,7-dimethyl-8-(1-D-ribityl)lumazine + phosphate + 2 H2O + H(+) [RHEA:26152]
